EMBL GEMs Planktothrix agardhii NIVA CYA 126 8: Glyoxylate and dicarboxylate metabolism
Organism: Planktothrix agardhii NIVA CYA 126 8
5 reactions and 7 genes.
The model file names no subsystems; reactions are grouped by the subsystem or pathway that their identifiers have in BiGG, VMH, KEGG or MetaCyc, so a group may be only a fragment of its pathway.

reaction | equation | compartment | EC | gene rule | PMID
Formate Dehydrogenase (ferrocytochrome c6) (periplasm) | Formate [cytosol] + 2 Ferricytochrome c6 [periplasm] -> CO2 [cytosol] + H+ [cytosol] + 2 Ferrocytochrome c6 [periplasm] | several | - | - | -
Glycolate oxidase | Glycolate + O2 -> Glyoxylate + Hydrogen peroxide | cytosol | 1.1.3.15 | (WP_042151232.1 and NMG88_RS01705 [WP_042151234_1] and WP_042154900.1) or (WP_042151232.1 and NMG88_RS01705 [WP_042151234_1] and WP_042157147.1) | -
Glyoxylate dehydrogenase | Glyoxylate + H2O + O2 -> H+ + Hydrogen peroxide + Oxalate | cytosol | 1.2.3.5 | fni [WP_042152277_1] | -
Serine-glyoxilate aminotransferase | Glyoxylate + L-Serine <-> Glycine + Hydroxypyruvate | cytosol | 2.6.1.45 | NMG88_RS14705 [WP_026796569_1] | -
Glycine oxidase | Glycine + H2O + O2 -> Glyoxylate + Hydrogen peroxide + Ammonium | cytosol | 1.4.3.19, 1.4.3.3 | WP_042152455.1 | -

Genes: fni, WP_042151232.1, NMG88_RS01705, WP_042154900.1, WP_042157147.1, WP_042152455.1, NMG88_RS14705